# Siccibacter colletis YSD_YN2

Carbohydrate-active enzymes of this genome, by CAZy family (locus or protein name [GenBank protein]).
Taxonomy ID: 1505757
Lineage: cellular organisms; Bacteria; Pseudomonadati; Pseudomonadota; Gammaproteobacteria; Enterobacterales; Enterobacteriaceae; Siccibacter
Glycoside Hydrolases (GH) in 64 proteins; GlycosylTransferases (GT) in 39 proteins; Polysaccharide Lyases (PL) in 2 proteins; Carbohydrate Esterases (CE) in 3 proteins; Carbohydrate-Binding Modules (CBM) in 11 proteins

GH1 (6): KFZ77_06050 [UYU33075.1]; KFZ77_15870 [UYU31301.1]; KFZ77_06055 (AscB) [UYU33788.1]; KFZ77_08310 [UYU33485.1]; KFZ77_08500 [UYU33522.1]; KFZ77_16145 [UYU31348.1]
GH2 (2): KFZ77_04715 [UYU32824.1]; KFZ77_07620 [UYU33365.1]
GH3 (2): KFZ77_07395 (NagZ) [UYU33324.1]; KFZ77_13050 (BglX) [UYU30786.1]
GH4 (3): KFZ77_14325 [UYU31022.1]; KFZ77_06045 [UYU33074.1]; KFZ77_08050 [UYU33441.1]
GH8 (1): KFZ77_00870 (BcsZ) [UYU32101.1]
GH13 (7): KFZ77_00615 [UYU32051.1]; KFZ77_09595 [UYU33727.1]; KFZ77_08835 (TreY) [UYU33588.1]; KFZ77_05320 [UYU32943.1]; KFZ77_05325 [UYU32944.1]; KFZ77_16925 (TreC) [UYU31491.1]; KFZ77_10520 [UYU30334.1]
GH15 (1): KFZ77_09195 [UYU33656.1]
GH18+CBM5 (1): KFZ77_03215 [UYU32544.1]
GH19 (1): KFZ77_12275 (fragment) [UYU33851.1]
GH19+CBM73 (1): KFZ77_03935 [UYU32683.1]
GH20 (2): KFZ77_05555 [UYU32983.1]; KFZ77_16910 [UYU31489.1]
GH23 (5): KFZ77_03145 (MltC) [UYU32531.1]; KFZ77_09475 [UYU33707.1]; KFZ77_14480 (MltF) [UYU31051.1]; KFZ77_11130 (EmtA) [UYU30448.1]; KFZ77_16455 (SltY) [UYU31404.1]
GH23+CBM50+CBM50 (1): KFZ77_04065 (MltD) [UYU32704.1]
GH24 (4): KFZ77_11530 [UYU30518.1]; KFZ77_10305 [UYU30296.1]; KFZ77_06895 (fragment) [UYU33796.1]; KFZ77_02725 [UYU32452.1]
GH31 (2): KFZ77_06180 [UYU33099.1]; KFZ77_00325 (YicI) [UYU31996.1]
GH36 (1): KFZ77_00415 [UYU32014.1]
GH37 (2): KFZ77_11110 [UYU30444.1]; KFZ77_09160 [UYU33649.1]
GH43 (1): KFZ77_03605 [UYU32620.1]
GH65 (1): KFZ77_10095 [UYU30256.1]
GH73 (2): KFZ77_09495 [UYU33709.1]; KFZ77_07260 (FlgJ) [UYU33298.1]
GH77 (1): KFZ77_01335 (MalQ) [UYU32192.1]
GH88 (1): KFZ77_06375 [UYU33136.1]
GH102 (1): KFZ77_15735 (MltA) [UYU31276.1]
GH103 (2): KFZ77_11200 [UYU30461.1]; KFZ77_15210 (MltB) [UYU31175.1]
GH105 (1): KFZ77_11785 [UYU30566.1]
GH108 (1): KFZ77_03205 [UYU32542.1]
GH154 (1): KFZ77_06385 [UYU33138.1]
GH186 (2): KFZ77_07105 (MdoG) [UYU33800.1]; KFZ77_09830 [UYU30204.1]
GHnc (3): KFZ77_00620 [UYU32052.1]; KFZ77_19500 [UYU33960.1]; KFZ77_07345 (YceG) [UYU33314.1]
GT1 (1): KFZ77_07015 [UYU33253.1]
GT2 (8): KFZ77_12675 [UYU30721.1]; KFZ77_00860 (BcsA) [UYU32099.1]; KFZ77_12820 (WcaA) [UYU30748.1]; KFZ77_18385 [UYU31755.1]; KFZ77_10760 [UYU30381.1]; KFZ77_12800 (WcaE) [UYU30746.1]; KFZ77_07645 [UYU33370.1]; KFZ77_07110 (MdoH) [UYU33269.1]
GT4 (5): KFZ77_18435 (WaaB) [UYU31765.1]; KFZ77_12775 (WcaI) [UYU30741.1]; KFZ77_18445 [UYU31767.1]; KFZ77_12745 (WcaL) [UYU30735.1]; KFZ77_12810 (WcaC) [UYU30747.1]
GT5 (1): KFZ77_01285 (GlgA) [UYU32182.1]
GT8 (1): KFZ77_18430 (WaaO) [UYU31764.1]
GT9 (3): KFZ77_18450 (RfaQ) [UYU31768.1]; KFZ77_18410 (RfaC) [UYU31760.1]; KFZ77_18405 (RfaF) [UYU31759.1]
GT19 (1): KFZ77_03915 (LpxB) [UYU32679.1]
GT20 (2): KFZ77_11920 (OtsA) [UYU30591.1]; KFZ77_08010 [UYU33434.1]
GT26 (1): KFZ77_19020 (RffM) [UYU31870.1]
GT28 (1): KFZ77_03505 (MurG) [UYU32600.1]
GT30 (1): KFZ77_18455 (WaaA) [UYU33909.1]
GT35 (2): KFZ77_01330 (MalP) [UYU32191.1]; KFZ77_01290 (GlgP) [UYU32183.1]
GT41 (1): KFZ77_12085 [UYU30620.1]
GT51 (3): KFZ77_01430 (MrcA) [UYU32210.1]; KFZ77_02175 (MtgA) [UYU32350.1]; KFZ77_03760 (MrcB) [UYU32650.1]
GT56 (1): KFZ77_19030 [UYU31872.1]
GT60 (1): KFZ77_16055 [UYU31332.1]
GT73 (1): KFZ77_18420 (WaaZ) [UYU31762.1]
GT112 (1): KFZ77_08275 [UYU33480.1]
GT119 (2): KFZ77_03500 (FtsW) [UYU32599.1]; KFZ77_05390 (MrdB) [UYU32956.1]
GT120 (1): KFZ77_19025 (WzyE) [UYU31871.1]
GT121 (1): KFZ77_18415 (RfaL) [UYU31761.1]
PL22 (1): KFZ77_15940 [UYU31315.1]
PL38 (1): KFZ77_11955 [UYU30598.1]
CE8 (1): KFZ77_05890 [UYU33043.1]
CE9 (1): KFZ77_05530 (NagA) [UYU32978.1]
CE11 (1): KFZ77_03535 (LpxC) [UYU32606.1]
CBM34+GH13 (1): KFZ77_04420 (MalZ) [UYU32768.1]
CBM48+GH13 (4): KFZ77_01270 (GlgB) [UYU32179.1]; KFZ77_01275 (GlgX) [UYU32180.1]; KFZ77_08840 (GlgX) [UYU33589.1]; KFZ77_08830 (TreZ) [UYU33587.1]
CBM50 (3): KFZ77_11680 (MepM) [UYU30545.1]; KFZ77_16085 [UYU31337.1]; KFZ77_15515 (NlpD) [UYU31233.1]